Thiamine metabolism - Haemophilus haemolyticus
KEGG pathway hhz00730
Organism: Haemophilus haemolyticus (Prokaryotes > Bacteria > other Gammaproteobacteria > Haemophilus)
The steps and any description are KEGG's general ones. This genome's genes are matched to them by orthology.
Class: Metabolism > Metabolism of cofactors and vitamins

[Thiamine salvage pathway, HMP/HET => TMP (module M00899, complete in this genome)]
1) 5-(2-Hydroxyethyl)-4-methylthiazole => 4-Methyl-5-(2-phosphooxyethyl)thiazole. ATP + 5-(2-Hydroxyethyl)-4-methylthiazole <=> ADP + 4-Methyl-5-(2-phosphooxyethyl)thiazole (R04448, EC 2.7.1.50). Catalysed by hydroxyethylthiazole kinase: thiM (NCTC10839_00158).
2) New starting compound: 4-Amino-5-hydroxymethyl-2-methylpyrimidine => 4-Amino-2-methyl-5-(phosphooxymethyl)pyrimidine. ATP + 4-Amino-5-hydroxymethyl-2-methylpyrimidine <=> ADP + 4-Amino-2-methyl-5-(phosphooxymethyl)pyrimidine (R03471, EC 2.7.1.49). Catalysed by hydroxymethylpyrimidine/phosphomethylpyrimidine kinase: thiD (NCTC10839_00159).
3) 4-Amino-2-methyl-5-(phosphooxymethyl)pyrimidine => 4-Amino-5-hydroxymethyl-2-methylpyrimidine diphosphate. ATP + 4-Amino-2-methyl-5-(phosphooxymethyl)pyrimidine <=> ADP + 4-Amino-5-hydroxymethyl-2-methylpyrimidine diphosphate (R04509, EC 2.7.4.7). Catalysed by hydroxymethylpyrimidine/phosphomethylpyrimidine kinase: thiD.
4) 4-Amino-5-hydroxymethyl-2-methylpyrimidine diphosphate + 4-Methyl-5-(2-phosphooxyethyl)thiazole => Thiamin monophosphate. 4-Amino-5-hydroxymethyl-2-methylpyrimidine diphosphate + 4-Methyl-5-(2-phosphooxyethyl)thiazole <=> Diphosphate + Thiamin monophosphate (R03223, EC 2.5.1.3). Catalysed by thiamine-phosphate pyrophosphorylase: thiE (NCTC10839_00160).

[Thiamine biosynthesis, archaea, AIR (+ NAD+) => TMP/TPP (module M00896, partly present)]
1) Glycine + NAD+ => ADP-5-ethyl-4-methylthiazole-2-carboxylate. Reaction R12026. No gene is listed for this step.
2) ADP-5-ethyl-4-methylthiazole-2-carboxylate => 2-(2-Carboxy-4-methylthiazol-5-yl)ethyl phosphate. Reaction R10711. No gene is listed for this step.
3) New starting compound: Aminoimidazole ribotide => 4-Amino-2-methyl-5-(phosphooxymethyl)pyrimidine. Reaction R03472. No gene is listed for this step.
4) 4-Amino-2-methyl-5-(phosphooxymethyl)pyrimidine => 4-Amino-5-hydroxymethyl-2-methylpyrimidine diphosphate. Reaction R04509 (thiD), as in step 3 of module M00899.
5) 4-Amino-5-hydroxymethyl-2-methylpyrimidine diphosphate + 2-(2-Carboxy-4-methylthiazol-5-yl)ethyl phosphate => Thiamin monophosphate. 4-Amino-5-hydroxymethyl-2-methylpyrimidine diphosphate + 2-(2-Carboxy-4-methylthiazol-5-yl)ethyl phosphate <=> Thiamin monophosphate + Diphosphate + CO2 (R10712, EC 2.5.1.3). Catalysed by thiamine-phosphate pyrophosphorylase: thiE.
6) Thiamin monophosphate => Thiamin diphosphate. ATP + Thiamin monophosphate <=> ADP + Thiamin diphosphate (R00617, EC 2.7.4.16). Catalysed by thiamine-monophosphate kinase: thiL (NCTC10839_01395).

[Further reactions]
- Adenylyl-[sulfur-carrier protein] => Thiocarboxy-[sulfur-carrier protein]. [Enzyme]-S-sulfanylcysteine + Adenylyl-[sulfur-carrier protein] + Reduced acceptor <=> AMP + Thiocarboxy-[sulfur-carrier protein] + [Enzyme]-cysteine + Acceptor (R07461, EC 2.8.1.4). Catalysed by tRNA uracil 4-sulfurtransferase: thiI (NCTC10839_01360).
- Thiamin monophosphate => Thiamine. Thiamin monophosphate + H2O <=> Thiamine + Orthophosphate (R02135, EC 3.1.3.100). Catalysed by ribosome biogenesis GTPase / thiamine phosphate phosphatase: rsgA (NCTC10839_01185).
- Thiamin diphosphate => Thiamin monophosphate. Thiamin diphosphate + H2O <=> Thiamin monophosphate + Orthophosphate (R00615, EC 3.6.1.-). Catalysed by ribosome biogenesis GTPase / thiamine phosphate phosphatase: rsgA.
- Thiamin diphosphate => Thiamin triphosphate. Thiamin diphosphate + ADP <=> Thiamin triphosphate + AMP (R11319, EC 2.7.4.3). Catalysed by adenylate kinase: adk (NCTC10839_00904).
- Thiamine => 4-Amino-5-hydroxymethyl-2-methylpyrimidine + 5-(2-Hydroxyethyl)-4-methylthiazole. Thiamine + H2O <=> 4-Amino-5-hydroxymethyl-2-methylpyrimidine + 5-(2-Hydroxyethyl)-4-methylthiazole + H+ (R02133, EC 3.5.99.2). Catalysed by thiaminase (transcriptional activator TenA): tenA (NCTC10839_00157).
- 4-Amino-5-aminomethyl-2-methylpyrimidine => 4-Amino-5-hydroxymethyl-2-methylpyrimidine. 4-Amino-5-aminomethyl-2-methylpyrimidine + H2O <=> 4-Amino-5-hydroxymethyl-2-methylpyrimidine + Ammonia (R09993, EC 3.5.99.2). Catalysed by thiaminase (transcriptional activator TenA): tenA.
- D-Glyceraldehyde 3-phosphate + Pyruvate => 1-Deoxy-D-xylulose 5-phosphate. Pyruvate + D-Glyceraldehyde 3-phosphate <=> 1-Deoxy-D-xylulose 5-phosphate + CO2 (R05636, EC 2.2.1.7). Catalysed by 1-deoxy-D-xylulose-5-phosphate synthase: dxs (NCTC10839_01357).
- [Enzyme]-cysteine + L-Cysteine => [Enzyme]-S-sulfanylcysteine. [Enzyme]-cysteine + L-Cysteine <=> [Enzyme]-S-sulfanylcysteine + L-Alanine (R07460, EC 2.8.1.7). Catalysed by cysteine desulfurase: iscS (NCTC10839_00950).

[Modules complete in this genome]
- Thiamine salvage pathway, HMP/HET => TMP (M00899)
